One subsystem of EMBL GEMs Flexibacter flexilis DSM 6793, a genome-scale metabolic model of Flexibacter flexilis DSM 6793: 17 reactions and 19 genes.
The model file names no subsystems; reactions are grouped by the subsystem or pathway that their identifiers have in BiGG, VMH, KEGG or MetaCyc, so a group may be only a fragment of its pathway.

1. Alcohol dehydrogenase (ethanol, NADP), EC 1.1.1.1, 1.1.1.184, 1.1.1.2
   Ethanol + NADP+ ⇌ Acetaldehyde + H+ + NADPH  (cytosol)
   Genes: WP_091511780.1 or WP_091512000.1

2. Enolase, EC 4.2.1.11
   D-Glycerate 2-phosphate ⇌ H2O + Phosphoenolpyruvate  (cytosol)
   Genes: WP_091508144.1

3. Pyruvate kinase, EC 2.7.1.40
   ADP + H+ + Phosphoenolpyruvate → ATP + Pyruvate  (cytosol)
   Genes: WP_091505998.1 or WP_091513584.1

4. Glycine-cleavage complex, EC 1.8.1.4
   NAD+ + Dihydrolipolprotein → H+ + NADH + Lipoylprotein  (cytosol)
   Genes: WP_091509540.1

5. Hexokinase (D-glucose:ATP), EC 2.7.1.2
   ATP + D-Glucose → ADP + D-Glucose 6-phosphate + H+  (cytosol)
   Genes: WP_091510015.1

6. PEPCK re, EC 4.1.1.32
   GTP + Oxaloacetate → CO2 + GDP + Phosphoenolpyruvate  (cytosol)
   Genes: WP_091509382.1

7. Phosphoglycerate mutase, EC 5.4.2.12
   D-Glycerate 2-phosphate ⇌ 3-Phospho-D-glycerate  (cytosol)
   Genes: WP_091509666.1 or WP_091511951.1

8. Phosphoglycerate kinase, EC 2.7.2.3
   3-Phospho-D-glycerate + ATP ⇌ 3-Phospho-D-glyceroyl phosphate + ADP  (cytosol)
   Genes: WP_091509261.1

9. Glyceraldehyde-3-phosphate dehydrogenase, EC 1.2.1.59
   Glyceraldehyde 3-phosphate + NAD+ + Phosphate ⇌ 3-Phospho-D-glyceroyl phosphate + H+ + NADH  (cytosol)
   Genes: WP_091506691.1

10. Fructose 6-phosphate aldolase, EC 4.1.2
   D-Fructose 6-phosphate ⇌ Dihydroxyacetone + Glyceraldehyde 3-phosphate  (cytosol)

11. Fructose-bisphosphate aldolase, EC 4.1.2.13
   D-Fructose 1,6-bisphosphate ⇌ Dihydroxyacetone phosphate + Glyceraldehyde 3-phosphate  (cytosol)
   Genes: WP_091508989.1

12. Triose-phosphate isomerase, EC 5.3.1.1
   Dihydroxyacetone phosphate ⇌ Glyceraldehyde 3-phosphate  (cytosol)
   Genes: WP_091509261.1 or WP_091515265.1

13. Fructose-bisphosphatase, EC 3.1.3.11
   D-Fructose 1,6-bisphosphate + H2O → D-Fructose 6-phosphate + Phosphate  (cytosol)
   Genes: WP_091509385.1

14. Phosphofructokinase, EC 2.7.1.11
   ATP + D-Fructose 6-phosphate → ADP + D-Fructose 1,6-bisphosphate + H+  (cytosol)
   Genes: WP_091515992.1

15. Glycogen phosphorylase
   Glycogen + Phosphate → D-Glucose 1-phosphate  (cytosol)
   Genes: WP_091507141.1

16. Glucose-1-phosphate adenylyltransferase, EC 2.7.7.27
   ATP + D-Glucose 1-phosphate + H+ → ADPglucose + Diphosphate  (cytosol)

17. Glycogen synthase (ADPGlc), EC 2.4.1.21
   ADPglucose → ADP + Glycogen + H+  (cytosol)
   Genes: WP_091508130.1 or WP_091514776.1

Subsystem: Glycolysis / Gluconeogenesis